Organism: Calamus simplicifolius
Source: MapMan bin assignment (PLAZA 5.0)

1,4-beta-glucan synthase (5):
CALSI_Maker00023188, CALSI_Maker00015312, CALSI_Maker00034837, CALSI_Maker00031106, CALSI_Maker00017843

1,6-alpha-xylosyltransferase (3):
CALSI_Maker00001554, CALSI_Maker00021071, CALSI_Maker00041693

1,2-beta-galactosyltransferase (1):
CALSI_Maker00029508

1,2-alpha-fucosyltransferase (8):
CALSI_Maker00008564, CALSI_Maker00020658, CALSI_Maker00008591, CALSI_Maker00028341, CALSI_Maker00005815, CALSI_Maker00008585, CALSI_Maker00008571, CALSI_Maker00008602

Galactosyltransferase (1):
CALSI_Maker00024412

MapMan bin: Cell wall organisation > hemicellulose > xyloglucan > biosynthesis
Identifier: 21.2.1.1
Parent bin: Cell wall organisation > hemicellulose > xyloglucan
Child terms with annotated genes: Cell wall organisation > hemicellulose > xyloglucan > biosynthesis > 1,4-beta-glucan synthase (CSLC) (5); Cell wall organisation > hemicellulose > xyloglucan > biosynthesis > 1,6-alpha-xylosyltransferase (XXT) (3); Cell wall organisation > hemicellulose > xyloglucan > biosynthesis > 1,2-beta-galactosyltransferase (MUR3) (1); Cell wall organisation > hemicellulose > xyloglucan > biosynthesis > 1,2-alpha-fucosyltransferase (FUT) (8); Cell wall organisation > hemicellulose > xyloglucan > biosynthesis > galactosyltransferase (XLT2) (1)
